Hexose metabolism in Lasius niger

Class: Carbohydrate metabolism. Proteins placed by automatic annotation (unreviewed entries).

Member: aldose 1-epimerase (EC 5.1.3.3). Genes: RF55_1735 (A0A0J7L5T4)
  alpha-D-glucose = beta-D-glucose [RHEA:10264]
  alpha-D-galactose = beta-D-galactose [RHEA:28675]
Member: hexokinase (EC 2.7.1.1); glucokinase (EC 2.7.1.2). Genes: RF55_3323 (A0A0J7L1N2)
  D-glucose + ATP = D-glucose 6-phosphate + ADP + H(+) [RHEA:17825]
  a D-hexose + ATP = a D-hexose 6-phosphate + ADP + H(+) [RHEA:22740]
  D-fructose + ATP = D-fructose 6-phosphate + ADP + H(+) [RHEA:16125]
Member: hexokinase (EC 2.7.1.1); glucokinase (EC 2.7.1.2). Genes: RF55_4086 (A0A0J7KYS9)
  D-glucose + ATP = D-glucose 6-phosphate + ADP + H(+) [RHEA:17825]
  a D-hexose + ATP = a D-hexose 6-phosphate + ADP + H(+) [RHEA:22740]
  D-fructose + ATP = D-fructose 6-phosphate + ADP + H(+) [RHEA:16125]
  D-mannose + ATP = D-mannose 6-phosphate + ADP + H(+) [RHEA:11028]
